MapMan bin: Cell cycle organisation > germline development > gamete fusion > gamete adhesion factor (GEX2)
Species: Citrus clementina
Database: MapMan bin assignment (PLAZA 5.0)
Identifier: 13.7.2.3
Parent bin: Cell cycle organisation > germline development > gamete fusion

Genes assigned to this bin (1):
- LOC18032882 (protein GAMETE EXPRESSED 2)
